Ubiquinone biosynthesis in Helianthus annuus

Class: Cofactor biosynthesis. Proteins placed by automatic annotation (unreviewed entries).

Member: 2-methoxy-6-polyprenyl-1,4-benzoquinol methylase (EC 2.1.1.201). Genes: COQ5 (HannXRQ_Chr06g0179551, A0A251UJE8), COQ5 (HannXRQ_Chr05g0138351, A0A251UMH6)
  a 2-methoxy-6-(all-trans-polyprenyl)benzene-1,4-diol + S-adenosyl-L-methionine = a 5-methoxy-2-methyl-3-(all-trans-polyprenyl)benzene-1,4-diol + S-adenosyl-L-homocysteine + H(+) [RHEA:28286]
Member: 3-demethylubiquinol 3-O-methyltransferase (EC 2.1.1.64); polyprenyldihydroxybenzoate methyltransferase (EC 2.1.1.114). Genes: COQ3 (HannXRQ_Chr13g0386831, A0A251SP55), UBIG (HannXRQ_Chr12g0367481, A0A251T1S8), UBIG (HannXRQ_Chr10g0305621, A0A251TME5)
  a 3-demethylubiquinol + S-adenosyl-L-methionine = a ubiquinol + S-adenosyl-L-homocysteine + H(+) [RHEA:44380]
  a 3-demethylubiquinone + S-adenosyl-L-methionine = a ubiquinone + S-adenosyl-L-homocysteine [RHEA:81215]
  a 3,4-dihydroxy-5-(all-trans-polyprenyl)benzoate + S-adenosyl-L-methionine = a 4-hydroxy-3-methoxy-5-(all-trans-polyprenyl)benzoate + S-adenosyl-L-homocysteine + H(+) [RHEA:44452]
Member: 4-hydroxybenzoate polyprenyltransferase (EC 2.5.1.39). Genes: PPT1 (HannXRQ_Chr11g0332851, A0A251T9S9)
  an all-trans-polyprenyl diphosphate + 4-hydroxybenzoate = a 4-hydroxy-3-(all-trans-polyprenyl)benzoate + diphosphate [RHEA:44504]
Member: 4-hydroxy-3-methoxy-5-polyprenylbenzoate decarboxylase (EC 4.1.1.130). Genes: HannXRQ_Chr12g0363151 (A0A251T1H1), HannXRQ_Chr08g0211681 (A0A251U517)
  a 4-hydroxy-3-methoxy-5-(all-trans-polyprenyl)benzoate + H(+) = a 2-methoxy-6-(all-trans-polyprenyl)phenol + CO2 [RHEA:81179]
Member: 4-hydroxy-3-polyprenylbenzoate 5-hydroxylase (EC 1.14.15.45); 2-methoxy-6-polyprenylphenol 4-hydroxylase (EC 1.14.15.46). Genes: COQ6 (HannXRQ_Chr10g0278391, A0A251TFU3)
  a 4-hydroxy-3-(all-trans-polyprenyl)benzoate + 2 reduced [2Fe-2S]-[ferredoxin] + O2 + 2 H(+) = a 3,4-dihydroxy-5-(all-trans-polyprenyl)benzoate + 2 oxidized [2Fe-2S]-[ferredoxin] + H2O [RHEA:81195]
  a 2-methoxy-6-(all-trans-polyprenyl)phenol + 2 reduced [2Fe-2S]-[ferredoxin] + O2 + 2 H(+) = a 2-methoxy-6-(all-trans-polyprenyl)benzene-1,4-diol + 2 oxidized [2Fe-2S]-[ferredoxin] + H2O [RHEA:81183]
Other members. Genes: HannXRQ_Chr12g0354431 (A0A251SZK6)
